One subsystem of Methylophilus_sp__Leaf414_SEED_model (roschlec/phdproject), a genome-scale metabolic model of Methylophilus sp. Leaf414: 22 reactions and 21 genes.
The model file names no subsystems; reactions are grouped by the subsystem or pathway that their identifiers have in BiGG, VMH, KEGG or MetaCyc, so a group may be only a fragment of its pathway.

reaction | equation | compartment | EC | gene rule | PMID
Creatinine iminohydrolase | H2O + H+ + Creatinine ⇌ NH3 + N-Methylhydantoin | cytosol_0 | 3.5.4.1, 3.5.4.21 | fig|6666666.367529.peg.559 or fig|6666666.367529.peg.813 or fig|6666666.367529.peg.2224 or fig|6666666.367529.peg.819 | -
1-Pyrroline-4-hydroxy-2-carboxylate aminohydrolase (decyclizing) | NH3 + 2,5-Dioxopentanoate → H2O + H+ + 1-Pyrroline-4-hydroxy-2-carboxylate | cytosol_0 | 3.5.4.22 | fig|6666666.367529.peg.1952 | -
gamma-glutamyl-gamma aminobutyric acid dehydrogenase | H2O + NADP + gamma-glutamyl-gamma-butyraldehyde → NADPH + 2 H+ + gamma-Glutamyl-GABA | cytosol_0 | 1.2.1.- | fig|6666666.367529.peg.2468 | -
N2-Acetyl-L-ornithine:2-oxoglutarate aminotransferase | 2-Oxoglutarate + N-Acetylornithine ⇌ L-Glutamate + 2-Acetamido-5-oxopentanoate | cytosol_0 | 2.6.1.11 | fig|6666666.367529.peg.2457 | -
ATP:L-glutamate 5-phosphotransferase | ATP + L-Glutamate ⇌ ADP + L-Glutamyl 5-phosphate | cytosol_0 | 2.7.2.11 | fig|6666666.367529.peg.861 | -
L glutamate 5 semialdehyde NADP plus 5 oxidoreductase phosphorylating | NADPH + H+ + L-Glutamyl 5-phosphate → NADP + Phosphate + L-Glutamate5-semialdehyde | cytosol_0 | 1.2.1.41 | fig|6666666.367529.peg.2054 | -
L-glutamate 5-semialdehyde dehydratase (spontaneous) | L-Glutamate5-semialdehyde → H2O + H+ + 1-Pyrroline-5-carboxylate | cytosol_0 | - | unknown gene | -
L-Proline:NADP+ 5-oxidoreductase | NADP + L-Proline ⇌ NADPH + 2 H+ + 1-Pyrroline-5-carboxylate | cytosol_0 | 1.5.1.2 | fig|6666666.367529.peg.568 | -
L-Proline:NAD+ 5-oxidoreductase | NAD + L-Proline ⇌ NADH + 2 H+ + 1-Pyrroline-5-carboxylate | cytosol_0 | 1.5.1.2 | fig|6666666.367529.peg.568 | -
Acetyl-CoA:L-glutamate N-acetyltransferase | Acetyl-CoA + L-Glutamate → CoA + H+ + N-Acetyl-L-glutamate | cytosol_0 | 2.3.1.1 | fig|6666666.367529.peg.1598 or fig|6666666.367529.peg.1682 | -
N2-Acetyl-L-ornithine:L-glutamate N-acetyltransferase | L-Glutamate + N-Acetylornithine ⇌ Ornithine + N-Acetyl-L-glutamate | cytosol_0 | 2.3.1.35 | fig|6666666.367529.peg.1682 | -
L ornithine carboxy lyase putrescine forming | Ornithine + H+ → CO2 + Putrescine | cytosol_0 | 4.1.1.17 | fig|6666666.367529.peg.370 or fig|6666666.367529.peg.1152 | -
L Arginine 4 aminobutanoate amidinotransferase | L-Arginine + GABA ⇌ Ornithine + 4-Guanidinobutanoate | cytosol_0 | 2.1.4.1 | fig|6666666.367529.peg.80 | -
Carbamoyl-phosphate:L-ornithine carbamoyltransferase | Ornithine + Carbamoylphosphate → Phosphate + H+ + Citrulline | cytosol_0 | 2.1.3.3 | fig|6666666.367529.peg.2458 | -
ATP:N-acetyl-L-glutamate 5-phosphotransferase | ATP + N-Acetyl-L-glutamate ⇌ ADP + n-acetylglutamyl-phosphate | cytosol_0 | 2.7.2.8 | fig|6666666.367529.peg.1596 or fig|6666666.367529.peg.1596 | -
N acetyl L glutamate 5 semialdehyde NADP plus 5 oxidoreductase phosphrylating | NADPH + H+ + n-acetylglutamyl-phosphate → NADP + Phosphate + 2-Acetamido-5-oxopentanoate | cytosol_0 | 1.2.1.38 | fig|6666666.367529.peg.2651 | -
4-Guanidinobutanamide amidohydrolase | H2O + 4-Guanidinobutanamide → NH3 + 4-Guanidinobutanoate | cytosol_0 | 3.5.1.4 | fig|6666666.367529.peg.2023 | -
L arginine carboxy lyase agmatine forming | L-Arginine + H+ → CO2 + Agmatine | cytosol_0 | 4.1.1.19 | fig|6666666.367529.peg.370 | -
carbamoyl-phosphate:N2-acetyl-L-ornithine carbamoyltransferase | Carbamoylphosphate + N-Acetylornithine → Phosphate + H+ + N-Acetyl-L-citrulline | cytosol_0 | 2.1.3.9 | fig|6666666.367529.peg.1609 | -
4-Aminobutyraldehyde:NAD+ oxidoreductase | H2O + NADP + 4-Aminobutanal → NADPH + 2 H+ + GABA | cytosol_0 | 1.2.1.3 | fig|6666666.367529.peg.2579 | -
4-aminobutanal:NAD+ 1-oxidoreductase | H2O + NAD + 4-Aminobutanal → NADH + 2 H+ + GABA | cytosol_0 | 1.2.1.-, 1.2.1.19, 1.2.1.3 | fig|6666666.367529.peg.2579 or fig|6666666.367529.peg.2468 | -
rxn05126 | H2O + NAD + gamma-glutamyl-gamma-butyraldehyde → NADH + 2 H+ + gamma-Glutamyl-GABA | cytosol_0 | 1.2.1.- | fig|6666666.367529.peg.2468 | -

Genes: fig|6666666.367529.peg.861, fig|6666666.367529.peg.1598, fig|6666666.367529.peg.1682, fig|6666666.367529.peg.559, fig|6666666.367529.peg.813, fig|6666666.367529.peg.2224, fig|6666666.367529.peg.819, fig|6666666.367529.peg.370, fig|6666666.367529.peg.1152, fig|6666666.367529.peg.1952, fig|6666666.367529.peg.2468, fig|6666666.367529.peg.2457, fig|6666666.367529.peg.2023, fig|6666666.367529.peg.1596, fig|6666666.367529.peg.568, fig|6666666.367529.peg.1609, fig|6666666.367529.peg.80, fig|6666666.367529.peg.2579, fig|6666666.367529.peg.2054, fig|6666666.367529.peg.2651, fig|6666666.367529.peg.2458

Subsystem: Arginine and proline metabolism